Organism: Cucumis sativus L.
Source: MapMan bin assignment (PLAZA 5.0)

Ubc13-Uev1 conjugating E2 complex (4):
CsaV3_1G033990 CsaV3_3G037700 CsaV3_5G028100 CsaV3_5G037040

Ligating E3 (7):
CsaV3_6G048090, CsaV3_1G000970, CsaV3_5G026990, CsaV3_6G013390, CsaV3_5G030810, CsaV3_6G041270, CsaV3_3G042930

MapMan bin: Protein homeostasis > ubiquitin-proteasome system > ubiquitin-fold protein conjugation > ubiquitin conjugation (ubiquitylation) > polyubiquitination
Identifier: 19.2.2.1.5
Parent bin: Protein homeostasis > ubiquitin-proteasome system > ubiquitin-fold protein conjugation > ubiquitin conjugation (ubiquitylation)
Child terms with annotated genes: Protein homeostasis > ubiquitin-proteasome system > ubiquitin-fold protein conjugation > ubiquitin conjugation (ubiquitylation) > polyubiquitination > Ubc13-Uev1 conjugating E2 complex (4); Protein homeostasis > ubiquitin-proteasome system > ubiquitin-fold protein conjugation > ubiquitin conjugation (ubiquitylation) > polyubiquitination > ligating E3 protein (RGLG) (7)
